Fruitfly-GEM: Beta oxidation of even-chain fatty acids (peroxisomal)
Organism: Drosophila melanogaster
48 reactions and 10 genes.

1. 12,15,18,21-tetracosatetraenoyl-CoA oxidation
   12,15,18,21-tetracosatetraenoyl-CoA + 11 CoA + 7 FAD + 11 H2O + 11 NAD+ -> 12 acetyl-CoA + 7 FADH2 + 11 H+ + 11 NADH  (peroxisome)

2. (9Z,12Z,15Z,18Z,21Z)-tetracosapentaenoyl-CoA oxidation
   (9Z,12Z,15Z,18Z,21Z)-tetracosapentaenoyl-CoA + 11 CoA + 6 FAD + 11 H2O + 11 NAD+ -> 12 acetyl-CoA + 6 FADH2 + 11 H+ + 11 NADH  (peroxisome)

3. (9Z,12Z,15Z,18Z)-tetracosatetraenoyl-CoA oxidation
   (9Z,12Z,15Z,18Z)-tetracosatetraenoyl-CoA + 11 CoA + 11 FAD + 11 H2O + 11 NAD+ -> 12 acetyl-CoA + 11 FADH2 + 3 H+ + 11 NADH  (peroxisome)

4. acyl-CoA oxidase (hexacosanoyl-CoA), EC 1.3.3.6
   FAD + hexacosanoyl-CoA -> (2E)-hexacosenoyl-CoA + FADH2  (peroxisome)
   Genes: Acox3 or ACOX1
   Evidence: PMID 7876265, 17458872

5. enoyl-CoA hydratase ((2E)-hexacosenoyl-CoA), EC 4.2.1.17
   (2E)-hexacosenoyl-CoA + H2O -> 3-hydroxyhexacosanoyl-CoA  (peroxisome)
   Genes: Mtpα and (CG4592 or CG4594 or CG4598)
   Evidence: PMID 16385454, 8902629, 9089413

6. 3-hydroxyacyl-CoA dehydrogenase (3-hydroxyhexacosanoyl-CoA), EC 1.1.1.35, 1.1.1.211
   3-hydroxyhexacosanoyl-CoA + NAD+ -> 3-oxohexacosanoyl-CoA + H+ + NADH  (peroxisome)
   Genes: Mfe2
   Evidence: PMID 16385454, 8902629, 9089413

7. acetyl-CoA C-acyltransferase (3-oxohexacosanoyl-CoA), EC 2.3.1.16
   3-oxohexacosanoyl-CoA + CoA -> acetyl-CoA + tetracosanoyl-CoA  (peroxisome)
   Genes: didum
   Evidence: PMID 1679347

8. acyl-CoA oxidase (tetracosanoyl-CoA), EC 1.3.3.6
   FAD + tetracosanoyl-CoA -> (2E)-tetracosenoyl-CoA + FADH2  (peroxisome)
   Genes: Acox3 or ACOX1

9. enoyl-CoA hydratase ((2E)-tetracosenoyl-CoA), EC 4.2.1.17
   (2E)-tetracosenoyl-CoA + H2O -> 3-hydroxytetracosanoyl-CoA  (peroxisome)
   Genes: Mtpα and (CG4592 or CG4594 or CG4598) and Dci

10. 3-hydroxyacyl-CoA dehydrogenase (3-hydroxytetracosanoyl-CoA), EC 1.1.1.35, 1.1.1.211
   3-hydroxytetracosanoyl-CoA + NAD+ -> 3-oxotetracosanoyl-CoA + H+ + NADH  (peroxisome)
   Genes: Mfe2

11. acetyl-CoA C-acyltransferase (3-oxotetracosanoyl-CoA), EC 2.3.1.16
   3-oxotetracosanoyl-CoA + CoA -> acetyl-CoA + docosanoyl-CoA  (peroxisome)
   Genes: didum

12. acyl-CoA oxidase (docosanoyl-CoA), EC 1.3.3.6
   docosanoyl-CoA + FAD -> (2E)-docosenoyl-CoA + FADH2  (peroxisome)
   Genes: Acox3 or ACOX1

13. enoyl-CoA hydratase ((2E)-docosenoyl-CoA), EC 4.2.1.17
   (2E)-docosenoyl-CoA + H2O -> 3-hydroxydocosanoyl-CoA  (peroxisome)
   Genes: Mfe2

14. 3-hydroxyacyl-CoA dehydrogenase (3-hydroxydocosanoyl-CoA), EC 1.1.1.35, 1.1.1.211
   3-hydroxydocosanoyl-CoA + NAD+ -> 3-oxodocosanoyl-CoA + H+ + NADH  (peroxisome)
   Genes: Mfe2

15. acetyl-CoA C-acyltransferase (3-oxodocosanoyl-CoA), EC 2.3.1.16
   3-oxodocosanoyl-CoA + CoA -> acetyl-CoA + eicosanoyl-CoA  (peroxisome)
   Genes: didum

16. acyl-CoA oxidase (eicosanoyl-CoA), EC 1.3.3.6
   eicosanoyl-CoA + FAD -> (2E)-eicosenoyl-CoA + FADH2  (peroxisome)
   Genes: Acox3 or ACOX1

17. enoyl-CoA hydratase ((2E)-eicosenoyl-CoA), EC 4.2.1.17
   (2E)-eicosenoyl-CoA + H2O -> 3-hydroxyeicosanoyl-CoA  (peroxisome)
   Genes: Mtpα and (CG4592 or CG4594 or CG4598) and Dci

18. 3-hydroxyacyl-CoA dehydrogenase (3-hydroxyeicosanoyl-CoA), EC 1.1.1.35, 1.1.1.211
   3-hydroxyeicosanoyl-CoA + NAD+ -> 3-oxoeicosanoyl-CoA + H+ + NADH  (peroxisome)
   Genes: Mfe2

19. acetyl-CoA C-acyltransferase (3-oxoeicosanoyl-CoA), EC 2.3.1.16
   3-oxoeicosanoyl-CoA + CoA -> acetyl-CoA + stearoyl-CoA  (peroxisome)
   Genes: didum

20. acyl-CoA oxidase (stearoyl-CoA), EC 1.3.3.6
   FAD + stearoyl-CoA -> (2E)-octadecenoyl-CoA + FADH2  (peroxisome)
   Genes: Acox3 or ACOX1

21. enoyl-CoA hydratase ((2E)-octadecenoyl-CoA), EC 4.2.1.17
   (2E)-octadecenoyl-CoA + H2O -> 3-hydroxyoctadecanoyl-CoA  (peroxisome)
   Genes: Mtpα and (CG4592 or CG4594 or CG4598) and Dci

22. 3-hydroxyacyl-CoA dehydrogenase (3-hydroxyoctadecanoyl-CoA), EC 1.1.1.35, 1.1.1.211
   3-hydroxyoctadecanoyl-CoA + NAD+ -> 3-oxooctadecanoyl-CoA + H+ + NADH  (peroxisome)
   Genes: Mfe2

23. acetyl-CoA C-acyltransferase (3-oxooctadecanoyl-CoA), EC 2.3.1.16
   3-oxooctadecanoyl-CoA + CoA -> acetyl-CoA + palmitoyl-CoA  (peroxisome)
   Genes: didum

24. acyl-CoA oxidase (palmitoyl-CoA), EC 1.3.3.6
   FAD + palmitoyl-CoA -> (2E)-hexadecenoyl-CoA + FADH2  (peroxisome)
   Genes: Acox3 or ACOX1
   Evidence: PMID 17603022, 6240978, 7876265

25. (S)-3-Hydroxyhexadecanoyl-CoA hydro-lyase, EC 4.2.1.17
   (2E)-hexadecenoyl-CoA + H2O -> (S)-3-hydroxyhexadecanoyl-CoA  (peroxisome)
   Genes: Mtpα and (CG4592 or CG4594 or CG4598) and Dci
   Evidence: PMID 8012501, 8188243

26. (S)-3-Hydroxyhexadecanoyl-CoA:NAD+ oxidoreductase, EC 1.1.1.35, 1.1.1.211
   (S)-3-hydroxyhexadecanoyl-CoA + NAD+ -> 3-oxopalmitoyl-CoA + H+ + NADH  (peroxisome)
   Genes: Mfe2
   Evidence: PMID 10231530, 10329704, 1550553, 1651711, 7150615, 8188243, 8687463, 9553139

27. myristoyl-CoA:acetylCoA C-myristoyltransferase, EC 2.3.1.16
   3-oxopalmitoyl-CoA + CoA -> acetyl-CoA + myristoyl-CoA  (peroxisome)
   Genes: didum
   Evidence: PMID 10706581, 1121274, 1679347, 3194209, 6378901, 8241273

28. acyl-CoA oxidase (myristoyl-CoA), EC 1.3.3.6
   FAD + myristoyl-CoA -> (2E)-tetradecenoyl-CoA + FADH2  (peroxisome)
   Genes: Acox3 or ACOX1
   Evidence: PMID 17603022, 6240978, 7876265

29. (S)-3-Hydroxytetradecanoyl-CoA hydro-lyase, EC 4.2.1.17
   (2E)-tetradecenoyl-CoA + H2O -> (S)-3-hydroxytetradecanoyl-CoA  (peroxisome)
   Genes: Mtpα and (CG4592 or CG4594 or CG4598) and Dci
   Evidence: PMID 8012501, 8188243

30. (S)-3-Hydroxytetradecanoyl-CoA:NAD+ oxidoreductase, EC 1.1.1.35, 1.1.1.211
   (S)-3-hydroxytetradecanoyl-CoA + NAD+ -> 3-oxotetradecanoyl-CoA + H+ + NADH  (peroxisome)
   Genes: Mfe2
   Evidence: PMID 10231530, 10329704, 1550553, 1651711, 7150615, 8188243, 8687463, 9553139

31. Lauroyl-CoA:acetyl-CoA C-acyltransferase, EC 2.3.1.16
   3-oxotetradecanoyl-CoA + CoA -> acetyl-CoA + lauroyl-CoA  (peroxisome)
   Genes: didum
   Evidence: PMID 1121274, 1679347, 3194209, 6378901, 8241273

32. acyl-CoA oxidase (lauroyl-CoA), EC 1.3.3.6
   FAD + lauroyl-CoA -> (2E)-dodecenoyl-CoA + FADH2  (peroxisome)
   Genes: Acox3 or ACOX1
   Evidence: PMID 17603022, 6240978, 7876265

33. (S)-3-Hydroxydodecanoyl-CoA hydro-lyase, EC 4.2.1.17
   (2E)-dodecenoyl-CoA + H2O -> (S)-3-hydroxydodecanoyl-CoA  (peroxisome)
   Genes: Mtpα and (CG4592 or CG4594 or CG4598) and Dci
   Evidence: PMID 8012501, 8188243

34. (S)-3-hydroxydodecanoyl-CoA:NAD+ oxidoreductase, EC 1.1.1.35, 1.1.1.211
   (S)-3-hydroxydodecanoyl-CoA + NAD+ -> 3-oxododecanoyl-CoA + H+ + NADH  (peroxisome)
   Genes: Mfe2
   Evidence: PMID 10231530, 10329704, 1550553, 1651711, 7150615, 8188243, 8687463, 9553139

35. Decanoyl-CoA:acetyl-CoA C-acyltransferase, EC 2.3.1.16
   3-oxododecanoyl-CoA + CoA -> acetyl-CoA + decanoyl-CoA  (peroxisome)
   Genes: didum
   Evidence: PMID 1121274, 1679347, 3194209, 6378901, 8241273

36. acyl-CoA oxidase (decanoyl-CoA), EC 1.3.3.6
   decanoyl-CoA + FAD -> (2E)-decenoyl-CoA + FADH2  (peroxisome)
   Genes: Acox3 or ACOX1
   Evidence: PMID 17603022, 6240978, 7876265

37. (S)-Hydroxydecanoyl-CoA hydro-lyase, EC 4.2.1.17
   (2E)-decenoyl-CoA + H2O -> (S)-hydroxydecanoyl-CoA  (peroxisome)
   Genes: Mfe2
   Evidence: PMID 8012501, 8188243

38. (S)-hydroxydecanoyl-CoA:NAD+ oxidoreductase, EC 1.1.1.35, 1.1.1.211
   (S)-hydroxydecanoyl-CoA + NAD+ -> 3-oxodecanoyl-CoA + H+ + NADH  (peroxisome)
   Genes: Mfe2
   Evidence: PMID 10231530, 10329704, 1550553, 1651711, 7150615, 8188243, 8687463, 9553139

39. Octanoyl-CoA:acetyl-CoA C-acyltransferase, EC 2.3.1.16
   3-oxodecanoyl-CoA + CoA -> acetyl-CoA + octanoyl-CoA  (peroxisome)
   Genes: ScpX
   Evidence: PMID 1121274, 1679347, 3194209, 6378901, 8241273

40. acyl-CoA oxidase (octanoyl-CoA), EC 1.3.3.6
   FAD + octanoyl-CoA -> (2E)-octenoyl-CoA + FADH2  (peroxisome)
   Genes: Acox3 or ACOX1
   Evidence: PMID 13295225, 3597357

41. (S)-Hydroxyoctanoyl-CoA hydro-lyase, EC 4.2.1.17
   (2E)-octenoyl-CoA + H2O -> (S)-hydroxyoctanoyl-CoA  (peroxisome)
   Genes: Mtpα and (CG4592 or CG4594 or CG4598) and Dci
   Evidence: PMID 8012501, 8188243, 13295248

42. (S)-hydroxyoctanoyl-CoA:NAD+ oxidoreductase, EC 1.1.1.35, 1.1.1.211
   (S)-hydroxyoctanoyl-CoA + NAD+ -> 3-oxooctanoyl-CoA + H+ + NADH  (peroxisome)
   Genes: Mfe2
   Evidence: PMID 10231530, 10329704, 1550553, 1651711, 7150615, 8188243, 8687463, 9553139

43. Hexanoyl-CoA:acetyl-CoA C-acyltransferase, EC 2.3.1.16
   3-oxooctanoyl-CoA + CoA -> acetyl-CoA + hexanoyl-CoA  (peroxisome)
   Genes: didum
   Evidence: PMID 1121274, 1679347, 3194209, 6378901, 8241273, 1550553

44. acyl-CoA oxidase (hexanoyl-CoA), EC 1.3.3.6
   FAD + hexanoyl-CoA -> (2E)-hexenoyl-CoA + FADH2  (peroxisome)
   Genes: Acox3 or ACOX1
   Evidence: PMID 13295225, 3597357

45. (S)-Hydroxyhexanoyl-CoA hydro-lyase, EC 4.2.1.17
   (2E)-hexenoyl-CoA + H2O -> (S)-hydroxyhexanoyl-CoA  (peroxisome)
   Genes: Mtpα and (CG4592 or CG4594 or CG4598) and Dci
   Evidence: PMID 8012501, 8188243, 13295248

46. (S)-hydroxyhexanoyl-CoA:NAD+ oxidoreductase, EC 1.1.1.35, 1.1.1.211
   (S)-hydroxyhexanoyl-CoA + NAD+ -> 3-oxohexanoyl-CoA + H+ + NADH  (peroxisome)
   Genes: Mfe2
   Evidence: PMID 10231530, 10329704, 1550553, 1651711, 7150615, 8188243, 8687463, 9553139

47. butanoyl-CoA:acetyl-CoA C-butanoyltransferase, EC 2.3.1.16
   3-oxohexanoyl-CoA + CoA -> acetyl-CoA + butyryl-CoA  (peroxisome)
   Genes: didum
   Evidence: PMID 10806397, 1121274, 1679347, 1735445, 1979337, 2048733, 3194209, 6378901, 8241273, 1550553

48. (S)-3-Hydroxybutanoyl-CoA:NAD+ oxidoreductase, EC 1.1.1.35, 1.1.1.211
   (S)-3-hydroxybutyryl-CoA + NAD+ -> acetoacetyl-CoA + H+ + NADH  (peroxisome)
   Genes: Mfe2
   Evidence: PMID 10231530, 10329704, 1651711, 1735445, 6773478, 7150615, 8188243, 8687463, 9553139

Genes: Acox3, ACOX1, Mtpα, CG4592, CG4594, CG4598, Mfe2, didum, Dci, ScpX